Organism: Trichuris trichiura. Proteins placed by automatic annotation (unreviewed entries).

Sub-pathway: L-citrulline from L-ornithine and carbamoyl phosphate
Step 1 of 1: ornithine carbamoyltransferase (EC 2.1.3.3). Genes: TTRE_0000864601 (A0A077ZIQ9)
  carbamoyl phosphate + L-ornithine = L-citrulline + phosphate + H(+) [RHEA:19513]

Pathway: urea cycle (nitrogen metabolism) in Trichuris trichiura.
